Organic anion transport by SLC22 transporters

Organism: Danio rerio
Source: Reactome R-DRE-561048; GO: transmembrane transport (GO:0055085)

Inferred computationally, by protein orthology, from the curated human pathway; names of forms and residue numbers follow that pathway's proteins.

PMID: 18695391, 17245646, 12883891

Parent pathway: SLC-mediated transport of organic anions

Steps (the source gives no order):

1. OAT2 and OAT4 mediate transport of sulphate conjugates
OAT2/4 sulfate conjugate substrates [extracellular region] + 2OG [cytosol] -> 2OG [extracellular region] + OAT2/4 sulfate conjugate substrates [cytosol]
Enzyme or catalyst: OAT2/4 [plasma membrane], secondary active transmembrane transporter activity
Where:
  OAT2/4 sulfate conjugate substrates = any of DHEA-SO4, E1S
  DHEA-SO4 = dehydroepiandrosterone sulfate(1-)
  E1S = estrone 3-sulfate(1-)
  2OG = 2-oxoglutarate(2-)
  OAT2/4 = any of slc22a7a, slc22a6 (slc22a6l)(1-550)
PMID: 11327718, 10660625, 15037815, 15901346

2. OAT1,2,3 transport organic anions with antiport of dicarboxylic acids
2OG [cytosol] + OAT1,2,3 substrates [extracellular region] -> 2OG [extracellular region] + OAT1,2,3 substrates [cytosol]
Enzyme or catalyst: OAT1,2,3 [plasma membrane], transmembrane transporter activity
Where:
  OAT1,2,3 substrates = any of CIM, pAHP, ACV, urate, cGMP
  CIM = cimetidine [Guide to Pharmacology:1231]
  pAHP = p-aminohippurate
  ACV = acyclovir
  urate = 7,9-dihydro-1H-purine-2,6,8(3H)-trione
  cGMP = 3',5'-cyclic GMP(1-)
  OAT1,2,3 = any of slc22a6 (slc22a6l)(1-563), slc22a7a
PMID: 9950961, 14586168, 10049739, 11327718, 26377792, 12472777, 9762842, 15901346, 9887087

3. SLC22A12 exchanges extracellular urate for cytosolic LACT
urate [extracellular region] + LACT [cytosol] -> urate [cytosol] + LACT [extracellular region]
Enzyme or catalyst: slc22a6 (slc22a6l)(1-553) [plasma membrane], urate transmembrane transporter activity
Where:
  LACT = (S)-lactate
PMID: 15634722, 12024214
Follows, from another pathway: acetate(out) + 2 Na(+)(out) = acetate(in) + 2 Na(+)(in) (in Organic anion transport by SLC5/17/25 transporters); SLC5A12 cotransports Na+ with LACT, PYR, NCA from extracellular region to cytosol (in Organic anion transport by SLC5/17/25 transporters); MCTs mediate proton-coupled transport of monocarboxylates and ketone bodies (in Proton-coupled monocarboxylate transport); lactate + H+ [extracellular] <=> lactate + H+ [cytosol] (in Proton-coupled monocarboxylate transport)
Leads on, in another pathway, to: SLC5A12 cotransports Na+ with LACT, PYR, NCA from extracellular region to cytosol (in Organic anion transport by SLC5/17/25 transporters); MCTs mediate proton-coupled transport of monocarboxylates and ketone bodies (in Proton-coupled monocarboxylate transport); lactate + H+ [extracellular] <=> lactate + H+ [cytosol] (in Proton-coupled monocarboxylate transport); acetate(out) + 2 Na(+)(out) = acetate(in) + 2 Na(+)(in) (in Organic anion transport by SLC5/17/25 transporters)

Participating genes (2): slc22a6l, slc22a7a